Biotin metabolism in Pseudomonas brassicacearum (strain NFM421)
Subsystem of Path2Models BMID000000140817, a genome-scale metabolic model of Pseudomonas brassicacearum (strain NFM421). It holds 17 reactions and 26 genes.
The model assigns no subsystems; reactions are grouped by the KEGG pathway of their KEGG reaction, so a group may be only a fragment of its pathway. Arrows are two-way because the pipeline did not curate directions.

reaction | equation | compartment | EC | gene rule | PMID
MNXR48741_i: Biotinyl-5'-AMP:apo-[carboxylase] ligase (AMP-forming) | H(+) + AMP + Holo-[carboxylase] ⇌ biotinyl-5'-AMP + Apo-[carboxylase] | intracellular | 6.3.4.10, 6.3.4.11, 6.3.4.15, 6.3.4.9 | PSEBR_a5102 | -
MNXR934_i: biotin:CoA ligase (AMP-forming) | H(+) + ATP + biotin ⇌ diphosphate(3-) + biotinyl-5'-AMP | intracellular | 6.2.1.11, 6.3.4.10, 6.3.4.11, 6.3.4.15, 6.3.4.9 | PSEBR_a5102 | -
MNXR1455_i: 7,8-Diaminononanoate:carbon-dioxide cyclo-ligase | 3 H(+) + dethiobiotin(1-) + ADP + phosphate ⇌ 7,8-diaminononanoate cation + CO(2) + ATP | intracellular | 6.3.3.3 | PSEBR_a5177 | -
MNXR733_i: 6-Carboxyhexanoyl-CoA:L-alanine C-carboxyhexanoyltransferase (decarboxylating) | H(+) + L-alanine zwitterion + pimeloyl-CoA(5-) ⇌ 8-amino-7-oxononanoic acid zwitterion + CoA + CO(2) | intracellular | 2.3.1.47 | PSEBR_a5180 | -
MNXR700_i: S-Adenosyl-L-methionine:8-amino-7-oxononanoate aminotransferase | 8-amino-7-oxononanoic acid zwitterion + S-adenosyl-L-methionine ⇌ 7,8-diaminononanoate cation + S-adenosyl-4-methylthio-2-oxobutanoate | intracellular | 2.6.1.62 | PSEBR_a5291 | -
MNXR61376_i: RXN-11484.c | 8-amino-7-oxononanoic acid zwitterion + CO(2) + holo-[acyl-carrier protein] ⇌ Pimelyl-[acyl-carrier protein] + L-alanine zwitterion | intracellular | 2.3.1.47 | PSEBR_a5180 | -
MNXR9407_i: pimelyl-[acyl-carrier protein] methyl ester hydrolase | Pimelyl-[acyl-carrier protein] + methanol ⇌ Pimelyl-[acyl-carrier protein] methyl ester + H2O | intracellular | 3.1.1.85 | PSEBR_a5179 | -
MNXR61374_i: pimelyl-[acyl-carrier protein]-methyl-ester:NADP+ oxidoreductase | H(+) + NADPH + Enoylpimeloyl-[acp] methyl ester ⇌ Pimelyl-[acyl-carrier protein] methyl ester + NADP(+) | intracellular | 1.3.1.10 | PSEBR_a3293 | -
MNXR61368_i: 3-hydroxyglutaryl-[acp]-methyl-ester:NADP+ oxidoreductase | H(+) + NADPH + 3-Ketoglutaryl-[acp] methyl ester ⇌ NADP(+) + 3-Hydroxyglutaryl-[acp] methyl ester | intracellular | 1.1.1.100 | PSEBR_a2058 or PSEBR_a2176 or PSEBR_a2177 or PSEBR_a271 or PSEBR_a2728 or PSEBR_a2885 or PSEBR_a3969 or PSEBR_a4051 or PSEBR_a4378 or PSEBR_a441 or PSEBR_a651 | -
MNXR61369_i: 3-hydroxyglutaryl-[acp]-methyl-ester hydro-lyase | H2O + Enoylglutaryl-[acp] methyl ester ⇌ 3-Hydroxyglutaryl-[acp] methyl ester | intracellular | 4.2.1.59 | PSEBR_a1076 | -
MNXR61370_i: glutaryl-[acp]-methyl-ester:NADP+ oxidoreductase | H(+) + NADPH + Enoylglutaryl-[acp] methyl ester ⇌ NADP(+) + Glutaryl-[acp] methyl ester | intracellular | 1.3.1.10 | PSEBR_a3293 | -
MNXR61371_i: glutaryl-[acp]-methyl-ester:malonyl-[acyl-carrier protein] C-acyltransferase (decarboxylating) | CO(2) + holo-[acyl-carrier protein] + 3-Ketopimeloyl-[acp] methyl ester ⇌ carboxyacetyl-[acyl-carrier protein] + Glutaryl-[acp] methyl ester | intracellular | 2.3.1.179, 2.3.1.41 | PSEBR_a2889 or PSEBR_a4124 or PSEBR_a443 or PSEBR_a3062 or PSEBR_a4049 or PSEBR_a440 | -
MNXR61181_i: S-adenosyl-L-methionine:malonyl-CoA O-methyltransferase | H(+) + S-adenosyl-L-homocysteine + Malonyl-[acp] methyl ester ⇌ S-adenosyl-L-methionine + carboxyacetyl-[acyl-carrier protein] | intracellular | 2.1.1.197 | PSEBR_a5178 | -
MNXR59220_i: dethiobiotin:sulfur sulfurtransferase | 2 H(+) + dethiobiotin(1-) + 2 S-adenosyl-L-methionine + 2 e(-) + a sulfur acceptor ⇌ biotin + 2 5'-deoxyadenosine + 2 L-methionine zwitterion | intracellular | 2.8.1.6 | PSEBR_a5181 | -
MNXR61367_i: malonyl-[acyl-carrier protein]-methyl-ester:malonyl-[acyl-carrier protein] C-acyltransferase | CO(2) + holo-[acyl-carrier protein] + 3-Ketoglutaryl-[acp] methyl ester ⇌ carboxyacetyl-[acyl-carrier protein] + Malonyl-[acp] methyl ester | intracellular | 2.3.1.179, 2.3.1.41 | PSEBR_a2889 or PSEBR_a4124 or PSEBR_a443 or PSEBR_a3062 or PSEBR_a4049 or PSEBR_a440 | -
MNXR61372_i: 3-hydroxypimeloyl-[acp]-methyl-ester:NADP+ oxidoreductase | H(+) + NADPH + 3-Ketopimeloyl-[acp] methyl ester ⇌ NADP(+) + 3-Hydroxypimeloyl-[acp] methyl ester | intracellular | 1.1.1.100 | PSEBR_a2058 or PSEBR_a2176 or PSEBR_a2177 or PSEBR_a271 or PSEBR_a2728 or PSEBR_a2885 or PSEBR_a3969 or PSEBR_a4051 or PSEBR_a4378 or PSEBR_a441 or PSEBR_a651 | -
MNXR61373_i: 3-hydroxypimeloyl-[acp]-methyl-ester hydro-lyase | H2O + Enoylpimeloyl-[acp] methyl ester ⇌ 3-Hydroxypimeloyl-[acp] methyl ester | intracellular | 4.2.1.59 | PSEBR_a1076 | -